Solute transport > primary active transport > V-type ATPase complex > membrane V0 subcomplex > subunit e
Panicum hallii, MapMan bin assignment (PLAZA 5.0)

Identifier: 24.1.1.1.4
Parent bin: Solute transport > primary active transport > V-type ATPase complex > membrane V0 subcomplex

Genes assigned to this bin (1):
- Pahal.4G343400
